UMP biosynthesis via salvage pathway in Bifidobacterium angulatum DSM 20098 = JCM 7096

Class: Pyrimidine metabolism. Proteins placed by automatic annotation (unreviewed entries).

Sub-pathway: UMP from uracil
Step 1 of 1: uracil phosphoribosyltransferase (EC 2.4.2.9). Genes: upp (BIFANG_02076, C4FCQ0)
  UMP + diphosphate = 5-phospho-alpha-D-ribose 1-diphosphate + uracil [RHEA:13017]
